Glycine biosynthesis in Roseovarius nanhaiticus

Class: Amino-acid biosynthesis. Proteins placed by automatic annotation (unreviewed entries).

Sub-pathway: glycine from L-serine
Step 1 of 1: glycine hydroxymethyltransferase (EC 2.1.2.1). Genes: glyA (SAMN05421666_1188, A0A1N7FMV5)
  (6R)-5,10-methylene-5,6,7,8-tetrahydrofolate + glycine + H2O = (6S)-5,6,7,8-tetrahydrofolate + L-serine [RHEA:15481]
